Organism: Physcomitrium patens
Source: MapMan bin assignment (PLAZA 5.0)

Genes assigned to this bin (3):
- Pp3c2_20510
- LOC112284966 (glyoxysomal fatty acid beta-oxidation multifunctional protein MFP-a)
- LOC112282516 (peroxisomal fatty acid beta-oxidation multifunctional protein AIM1)

MapMan bin: Lipid metabolism > lipid degradation > fatty acid degradation > core beta-oxidation > multifunctional enzyme (MFP)
Identifier: 5.7.3.2.2
Parent bin: Lipid metabolism > lipid degradation > fatty acid degradation > core beta-oxidation
